UMP biosynthesis via de novo pathway in Aeriscardovia aeriphila

Class: Pyrimidine metabolism. Proteins placed by automatic annotation (unreviewed entries).

Sub-pathway: (S)-dihydroorotate from bicarbonate
Step 2 of 3: aspartate carbamoyltransferase (EC 2.1.3.2). Genes: AEAE_0468 (A0A261FA05)
  carbamoyl phosphate + L-aspartate = N-carbamoyl-L-aspartate + phosphate + H(+) [RHEA:20013]

Sub-pathway: UMP from orotate
Step 1 of 2: orotate phosphoribosyltransferase (EC 2.4.2.10). Genes: pyrE (AEAE_0307, A0A261F9H2)
  orotidine 5'-phosphate + diphosphate = orotate + 5-phospho-alpha-D-ribose 1-diphosphate [RHEA:10380]
Step 2 of 2: orotidine-5'-phosphate decarboxylase (EC 4.1.1.23). Genes: pyrF (AEAE_0306, A0A261F9Q5)
  orotidine 5'-phosphate + H(+) = UMP + CO2 [RHEA:11596]

Not placed at a step:
Member. Genes: pyrD (AEAE_0305, A0A261F9I5)
  (S)-dihydroorotate + A = orotate + AH2 [RHEA:18073]
